Phospholipid metabolism in Spirosoma linguale DSM 74

Class: Lipid metabolism. Proteins placed by automatic annotation (unreviewed entries).

Member: acyl phosphate:glycerol-3-phosphate acyltransferase (EC 2.3.1.275). Genes: plsY (Slin_5952, D2QSY2)
  an acyl phosphate + sn-glycerol 3-phosphate = a 1-acyl-sn-glycero-3-phosphate + phosphate [RHEA:34075]
Member: phosphate acyltransferase (EC 2.3.1.274). Genes: plsX (Slin_5249, D2QE04)
  a fatty acyl-[ACP] + phosphate = an acyl phosphate + holo-[ACP] [RHEA:42292]
